# Base excision repair - Epilithonimonas zeae
KEGG pathway eze03410
Organism: Epilithonimonas zeae (Prokaryotes > Bacteria > Bacteroidota > Epilithonimonas)
Derived from the reference map by orthology, which does not show that the pathway is active here.
Class: Genetic Information Processing > Replication and repair

Base excision repair (BER) is the predominant DNA damage repair pathway for the processing of small base lesions, derived from oxidation and alkylation damages. BER is normally defined as DNA repair initiated by lesion-specific DNA glycosylases and completed by either of the two sub-pathways: short-patch BER where only one nucleotide is replaced and long-patch BER where 2-13 nucleotides are replaced. Each sub-pathway of BER relies on the formation of protein complexes that assemble at the site of the DNA lesion and facilitate repair in a coordinated fashion. This process of complex formation appears to provide an increase in specificity and efficiency to the BER pathway, thereby facilitating the maintenance of genome integrity by preventing the accumulation of highly toxic repair intermediates.

## Genes
  KI430_14175: endonuclease III [K10773; EC 3.2.2.-, 4.2.99.18]
  KI430_05470: uracil-DNA glycosylase [K03648; EC 3.2.2.27]
  mutY (KI430_15705): A/G-specific adenine glycosylase [K03575; EC 3.2.2.31]
  KI430_04225: endonuclease [K05522; EC 3.2.2.-, 4.2.99.18]
  KI430_07705: DNA-3-methyladenine glycosylase I [K01246; EC 3.2.2.20]
  KI430_08085: DNA-3-methyladenine glycosylase I [K01246; EC 3.2.2.20]
  xth (KI430_05335): exodeoxyribonuclease III [K01142; EC 3.1.11.2]
  xth (KI430_15730): exodeoxyribonuclease III [K01142; EC 3.1.11.2]
  polA (KI430_03110): DNA polymerase I [K02335; EC 2.7.7.7]
  recJ (KI430_11560): single-stranded-DNA-specific exonuclease RecJ [K07462; EC 3.1.-.-]
  ligA (KI430_08600): NAD-dependent DNA ligase LigA [K01972; EC 6.5.1.2]
